Riboflavin/FAD biosynthesis in Tardiphaga robiniae 581

Genome GCF_014189415.1 (Alphaproteobacteria); 8 of 12 orthologous groups present.

- ribA, GTP cyclohydrolase II (COG0807; EC 3.5.4.25): HB776_RS28940 (WP_089263618.1, 363 aa)
  GTP + 4 H2O = 2,5-diamino-6-hydroxy-4-(5-phosphoribosylamino)-pyrimidine + formate + 2 phosphate + 3 H(+)
- ArfB, 2-amino-5-formylamino-6-ribosylaminopyrimidin-4-one 5'-monophosphate deformylase (COG1402; EC 3.5.1.102): HB776_RS26880 (WP_184513109.1, 273 aa)
  2-amino-5-formylamino-6-(5-phospho-D-ribosylamino)pyrimidin-4(3H)-one + H2O = 2,5-diamino-6-(1-D-ribosylamino)pyrimidin-4(3H)-one 5'-phosphate + formate + H(+)
- RibD1, Diaminohydroxyphosphoribosylaminopyrimidine deaminase (COG0117; EC 3.5.4.26): HB776_RS10865 (WP_184517617.1, 386 aa)
  2,5-diamino-6-hydroxy-4-(5-phosphoribosylamino)-pyrimidine + H2O + H(+) = 5-amino-6-(5-phospho-D-ribosylamino)uracil + NH4(+)
- RibD2, 5-amino-6-(5-phosphoribosylamino)uracil reductase (COG1985; EC 1.1.1.193): HB776_RS10865 (WP_184517617.1, 386 aa)
  5-amino-6-(5-phospho-D-ribitylamino)uracil + NADP(+) = 5-amino-6-(5-phospho-D-ribosylamino)uracil + NADPH + H(+)
- RibB, 3,4-dihydroxy-2-butanone 4-phosphate synthase (COG0108; EC 4.1.99.12): HB776_RS28940 (WP_089263618.1, 363 aa)
  D-ribulose 5-phosphate = (2S)-2-hydroxy-3-oxobutyl phosphate + formate + H(+)
- RibE, 6,7-dimethyl-8-ribityllumazine synthase (COG0054; EC 2.5.1.78): HB776_RS10855 (WP_184517611.1, 163 aa), HB776_RS28365 (WP_184513439.1, 169 aa), HB776_RS29940 (WP_184513806.1, 170 aa)
  (2S)-2-hydroxy-3-oxobutyl phosphate + 5-amino-6-(D-ribitylamino)uracil = 6,7-dimethyl-8-(1-D-ribityl)lumazine + phosphate + 2 H2O + H(+)
- RibC, Riboflavin synthase (COG0307; EC 2.5.1.9): HB776_RS10860 (WP_184517614.1, 203 aa)
  2 6,7-dimethyl-8-(1-D-ribityl)lumazine + H(+) = 5-amino-6-(D-ribitylamino)uracil + riboflavin
- RibF1, FAD synthase (COG0196; EC 2.7.7.2): HB776_RS29790 (WP_184513773.1, 323 aa)
  FMN + ATP + H(+) = FAD + diphosphate
Not found in this genome: gch3 (COG2429), RibCA (COG1731), RifK (COG1339), RibL (COG0615)
